A KEGG organism pathway
Organism: Cellulomonas shaoxiangyii (Prokaryotes > Bacteria > Actinomycetota > Cellulomonas)
Projected from a reference pathway through KEGG orthologs, so not all of it need apply to this organism.

[Reaction sequence 1]
(1) L-Glutamate => L-Glutamyl 5-phosphate. ATP + L-Glutamate <=> ADP + L-Glutamyl 5-phosphate (R00239, EC 2.7.2.11). Catalysed by glutamate 5-kinase: E5225_06215.
(2) L-Glutamyl 5-phosphate => L-Glutamate 5-semialdehyde. L-Glutamate 5-semialdehyde + Orthophosphate + NADP+ <=> L-Glutamyl 5-phosphate + NADPH + H+ (R03313, EC 1.2.1.41). Catalysed by glutamate-5-semialdehyde dehydrogenase: E5225_06220.
(3) L-Glutamate 5-semialdehyde <=> (S)-1-Pyrroline-5-carboxylate. L-Glutamate 5-semialdehyde <=> (S)-1-Pyrroline-5-carboxylate + H2O (R03314). Non-enzymatic.
(4) (S)-1-Pyrroline-5-carboxylate <=> L-Proline. L-Proline + NADP+ <=> (S)-1-Pyrroline-5-carboxylate + NADPH + H+ (R01251, EC 1.5.1.2). Catalysed by pyrroline-5-carboxylate reductase: proC (E5225_03845).

[Reaction sequence 2]
(1) L-Proline => (S)-1-Pyrroline-5-carboxylate. L-Proline + Quinone <=> (S)-1-Pyrroline-5-carboxylate + Hydroquinone (R01253, EC 1.5.5.2). Catalysed by RHH-type transcriptional regulator, proline utilization regulon repressor / proline dehydrogenase / delta 1-pyrroline-5-carboxylate dehydrogenase: E5225_11640.
(2) (S)-1-Pyrroline-5-carboxylate <=> L-Glutamate 5-semialdehyde. L-Glutamate 5-semialdehyde <=> (S)-1-Pyrroline-5-carboxylate + H2O (R03314). Non-enzymatic.
(3) L-Glutamate 5-semialdehyde => L-Glutamate. L-Glutamate 5-semialdehyde + NADP+ + H2O <=> L-Glutamate + NADPH + H+ (R13148, EC 1.2.1.88). Catalysed by RHH-type transcriptional regulator, proline utilization regulon repressor / proline dehydrogenase / delta 1-pyrroline-5-carboxylate dehydrogenase: E5225_11640.

[Reaction sequence 3]
(1) L-Ornithine <=> L-Glutamate 5-semialdehyde. L-Ornithine + 2-Oxoglutarate <=> L-Glutamate 5-semialdehyde + L-Glutamate (R00667, EC 2.6.1.13). Catalysed by ornithine--oxo-acid transaminase: rocD (E5225_14135).
(2) L-Glutamate 5-semialdehyde <=> (S)-1-Pyrroline-5-carboxylate. L-Glutamate 5-semialdehyde <=> (S)-1-Pyrroline-5-carboxylate + H2O (R03314). Non-enzymatic.
(3) (S)-1-Pyrroline-5-carboxylate <=> L-Proline. L-Proline + NAD+ <=> (S)-1-Pyrroline-5-carboxylate + NADH + H+ (R01248, EC 1.5.1.2). Catalysed by pyrroline-5-carboxylate reductase: proC. Alternatively: Reaction R01251 (proC), as in step 4 of reaction sequence 1.
(4) L-Proline => (S)-1-Pyrroline-5-carboxylate. Reaction R01253 (E5225_11640), as in step 1 of reaction sequence 2.

[Reaction sequence 4 (genes listed for only part of it)]
(1) L-Arginine => Agmatine. Reaction R00566. No gene is listed for this step.
(2) Agmatine => Putrescine. Agmatine + H2O <=> Putrescine + Urea (R01157, EC 3.5.3.11). Catalysed by agmatinase: speB (E5225_03355), speB (E5225_03360).
(3) New starting compound: S-Adenosyl-L-methionine => S-Adenosylmethioninamine. S-Adenosyl-L-methionine + H+ <=> S-Adenosylmethioninamine + CO2 (R00178, EC 4.1.1.50). Catalysed by S-adenosylmethionine decarboxylase: E5225_00250.
(4) S-Adenosylmethioninamine + Putrescine => Spermidine. S-Adenosylmethioninamine + Putrescine <=> 5'-Methylthioadenosine + Spermidine (R01920, EC 2.5.1.16). Catalysed by spermidine synthase: E5225_00235.

[Further reactions]
- L-Arginine => L-Ornithine. L-Arginine + 2 H2O <=> L-Ornithine + CO2 + 2 Ammonia (R13308, EC 3.5.3.27). Catalysed by arginine dihydrolase: E5225_14130.
- 4-Guanidinobutanamide => 4-Guanidinobutanoate. 4-Guanidinobutanamide + H2O <=> 4-Guanidinobutanoate + Ammonia (R03180, EC 3.5.1.4). Catalysed by amidase: E5225_02080.
- L-Glutamate 5-semialdehyde => L-Glutamate. L-Glutamate 5-semialdehyde + NAD+ + H2O <=> L-Glutamate + NADH + H+ (R00245, EC 1.2.1.88). Catalysed by RHH-type transcriptional regulator, proline utilization regulon repressor / proline dehydrogenase / delta 1-pyrroline-5-carboxylate dehydrogenase: E5225_11640.
- (S)-1-Pyrroline-5-carboxylate => L-Glutamate. (S)-1-Pyrroline-5-carboxylate + NAD+ + 2 H2O <=> L-Glutamate + NADH + H+ (R00707, EC 1.2.1.88). Catalysed by RHH-type transcriptional regulator, proline utilization regulon repressor / proline dehydrogenase / delta 1-pyrroline-5-carboxylate dehydrogenase: E5225_11640.
- L-1-Pyrroline-3-hydroxy-5-carboxylate => Hydroxyproline. Hydroxyproline + NAD+ <=> L-1-Pyrroline-3-hydroxy-5-carboxylate + NADH + H+ (R03291, EC 1.5.1.2). Catalysed by pyrroline-5-carboxylate reductase: proC.
- L-1-Pyrroline-3-hydroxy-5-carboxylate => Hydroxyproline. Hydroxyproline + NADP+ <=> L-1-Pyrroline-3-hydroxy-5-carboxylate + NADPH + H+ (R03293, EC 1.5.1.2). Catalysed by pyrroline-5-carboxylate reductase: proC.
- L-4-Hydroxyglutamate semialdehyde => L-erythro-4-Hydroxyglutamate. L-erythro-4-Hydroxyglutamate + NADH + H+ <=> L-4-Hydroxyglutamate semialdehyde + NAD+ + H2O (R05051, EC 1.2.1.88). Catalysed by RHH-type transcriptional regulator, proline utilization regulon repressor / proline dehydrogenase / delta 1-pyrroline-5-carboxylate dehydrogenase: E5225_11640.
- L-erythro-4-Hydroxyglutamate => (4R)-4-Hydroxy-2-oxoglutarate. L-erythro-4-Hydroxyglutamate + 2-Oxoglutarate <=> (4R)-4-Hydroxy-2-oxoglutarate + L-Glutamate (R05052, EC 2.6.1.1). Catalysed by aspartate aminotransferase: E5225_04275.
- L-1-Pyrroline-3-hydroxy-5-carboxylate => L-erythro-4-Hydroxyglutamate. L-1-Pyrroline-3-hydroxy-5-carboxylate + NAD+ + 2 H2O <=> L-erythro-4-Hydroxyglutamate + NADH + H+ (R04444, EC 1.2.1.88). Catalysed by RHH-type transcriptional regulator, proline utilization regulon repressor / proline dehydrogenase / delta 1-pyrroline-5-carboxylate dehydrogenase: E5225_11640.
- L-1-Pyrroline-3-hydroxy-5-carboxylate => L-erythro-4-Hydroxyglutamate. L-1-Pyrroline-3-hydroxy-5-carboxylate + NADP+ + 2 H2O <=> L-erythro-4-Hydroxyglutamate + NADPH + H+ (R04445, EC 1.2.1.88). Catalysed by RHH-type transcriptional regulator, proline utilization regulon repressor / proline dehydrogenase / delta 1-pyrroline-5-carboxylate dehydrogenase: E5225_11640.
- Peptide => L-Proline. Peptide + H2O <=> L-Proline + Peptide (R00135, EC 3.4.11.5). Catalysed by proline iminopeptidase: E5225_00815.

This pathway is Arginine and proline metabolism - Cellulomonas shaoxiangyii.
KEGG pathway celz00330
Class: Metabolism > Amino acid metabolism

[Modules complete in this genome]
- Proline biosynthesis, glutamate => proline (M00015)
- Proline degradation, proline => glutamate (M00970)
